A KEGG organism pathway
Organism: Dalotia coriaria (greenhouse rove beetle) (Eukaryotes > Animals > Insects > Coleoptera)
Projected from a reference pathway through KEGG orthologs, so not all of it need apply to this organism.
Only part of this genome's gene assignments is listed here.

## Reactions
  L-Tyrosine => L-Tyrosyl-tRNA(Tyr). ATP + L-Tyrosine + tRNA(Tyr) <=> AMP + Diphosphate + L-Tyrosyl-tRNA(Tyr) (R02918, EC 6.1.1.1). Catalysed by tyrosyl-tRNA synthetase: TyrRS (135795274).
  L-Alanine => L-Alanyl-tRNA. ATP + L-Alanine + tRNA(Ala) <=> AMP + Diphosphate + L-Alanyl-tRNA (R03038, EC 6.1.1.7). Catalysed by alanyl-tRNA synthetase: AlaRS (135796752).
  L-Asparagine => L-Asparaginyl-tRNA(Asn). ATP + L-Asparagine + tRNA(Asn) <=> AMP + Diphosphate + L-Asparaginyl-tRNA(Asn) (R03648, EC 6.1.1.22). Catalysed by asparaginyl-tRNA synthetase: AsnRS (135791226).
  L-Glutamine => Glutaminyl-tRNA. ATP + L-Glutamine + tRNA(Gln) <=> AMP + Diphosphate + Glutaminyl-tRNA (R03652, EC 6.1.1.18). Catalysed by glutaminyl-tRNA synthetase: GlnRS (135794024).
  Glycine => Glycyl-tRNA(Gly). ATP + Glycine + tRNA(Gly) <=> AMP + Diphosphate + Glycyl-tRNA(Gly) (R03654, EC 6.1.1.14). Catalysed by glycyl-tRNA synthetase: GlyRS (135796595).
  L-Lysine => L-Lysyl-tRNA. ATP + L-Lysine + tRNA(Lys) <=> AMP + Diphosphate + L-Lysyl-tRNA (R03658, EC 6.1.1.6). Catalysed by lysyl-tRNA synthetase, class II: LysRS (135795990).
  L-Serine => L-Seryl-tRNA(Ser). ATP + L-Serine + tRNA(Ser) <=> AMP + Diphosphate + L-Seryl-tRNA(Ser) (R03662, EC 6.1.1.11). Catalysed by seryl-tRNA synthetase: SerRS (135798398).
  L-Threonine => L-Threonyl-tRNA(Thr). ATP + L-Threonine + tRNA(Thr) <=> AMP + Diphosphate + L-Threonyl-tRNA(Thr) (R03663, EC 6.1.1.3). Catalysed by threonyl-tRNA synthetase: ThrRS (135798053).
  L-Tryptophan => L-Tryptophanyl-tRNA(Trp). ATP + L-Tryptophan + tRNA(Trp) <=> AMP + Diphosphate + L-Tryptophanyl-tRNA(Trp) (R03664, EC 6.1.1.2). Catalysed by tryptophanyl-tRNA synthetase: TrpRS (135798408).
  L-Serine => L-Seryl-tRNA(Sec). ATP + L-Serine + tRNA(Sec) <=> AMP + Diphosphate + L-Seryl-tRNA(Sec) (R08218, EC 6.1.1.11). Catalysed by seryl-tRNA synthetase: SerRS.

The pathway described above: Aminoacyl-tRNA biosynthesis - Dalotia coriaria (greenhouse rove beetle)
KEGG pathway dcor00970
Class: Genetic Information Processing > Translation
